# Biosynthesis of various other secondary metabolites - Shewanella woodyi
KEGG pathway swd00997
Organism: Shewanella woodyi (Prokaryotes > Bacteria > other Gammaproteobacteria > Shewanella)
Genes are placed on KEGG's reference pathway by orthology. The organism may not use every step.
Class: Metabolism > Biosynthesis of other secondary metabolites

Reactions:
  L-Lysine => N6-Hydroxy-L-lysine. L-Lysine + Oxygen + NADPH + H+ <=> N6-Hydroxy-L-lysine + NADP+ + H2O (R00448, EC 1.14.13.59). Catalysed by lysine N6-hydroxylase: Swoo_0586.
  N2-Citryl-N6-acetyl-N6-hydroxy-L-lysine => Aerobactin. N2-Citryl-N6-acetyl-N6-hydroxy-L-lysine + N6-Acetyl-N6-hydroxy-L-lysine + ATP <=> Aerobactin + AMP + Diphosphate (R10091, EC 6.3.2.39). Catalysed by aerobactin synthase: Swoo_2658.

Compounds on the reference map, across all species:
Pyruvate; Acetyl-CoA; L-Glutamate; 2-Oxoglutarate; Oxaloacetate; L-Alanine; L-Lysine; L-Aspartate; L-Serine; L-Ornithine; L-Tryptophan; L-Phenylalanine; L-Tyrosine; Malonyl-CoA; D-Fructose 6-phosphate; Anthranilate; Isopentenyl diphosphate; 3-Phospho-D-glycerate; Chorismate; D-Erythrose 4-phosphate; Geranylgeranyl diphosphate; L-Aspartate 4-semialdehyde; trans,trans-Farnesyl diphosphate; D-Ornithine; O-Phospho-L-serine; N6-Hydroxy-L-lysine; L-2,3-Diaminopropanoate; N6-Acetyl-N6-hydroxy-L-lysine; 2-Amino-4-chloro-4-pentenoic acid; Aerobactin; 3-Amino-4-hydroxybenzoate; N2-Citryl-N6-acetyl-N6-hydroxy-L-lysine; 2-Amino-4,5-dihydroxy-6-oxo-7-(phosphooxy)heptanoate; Grixazone B; Cyclooctat-9-en-7-ol; Dihydromonacolin L acid; 3alpha-Hydroxy-3,5-dihydromonacolin L acid; Monacolin L acid; Monacolin J acid; Dihydromonacolin L-[acyl-carrier protein]; (S)-2-Methylbutanoyl-[acp]; Lovastatin acid; N-[(2S)-2-Amino-2-carboxyethyl]-L-glutamate; (2S)-3-(4-Hydroxyphenyl)-2-isocyanopropanoate; (2E)-3-(4-Hydroxyphenyl)-2-isocyanoprop-2-enoate; Cyclooctat-9-ene-5,7-diol; Cyclooctatin; 2-[(L-Alanin-3-ylcarbamoyl)methyl]-2-hydroxybutanedioate; 2-[(2-Aminoethylcarbamoyl)methyl]-2-hydroxybutanedioate; 2-[(L-Alanin-3-ylcarbamoyl)methyl]-3-(2-aminoethylcarbamoyl)-2-hydroxypropanoate; Staphyloferrin B; N5-Citryl-D-ornithine; Staphyloferrin A; 4-Chloro-L-lysine; L-Propargylglycine; gamma-L-Glutamyl-L-propargylglycine; L-gamma-Glutamyl-(3R)-L-beta-ethynylserine; L-beta-Ethynylserine; Cyclo(L-Trp-L-Phe); N-Methyl-cyclo(L-Trp-L-Phe); (-)-Ditryptophenaline; Fumiquinazoline F; Fumiquinazoline F-indoline-2',3'-diol; Fumiquinazoline A; Fumiquinazoline C; Fumiquinazoline D; Paerucumarin

Related pathways:
  Glycolysis / Gluconeogenesis; Citrate cycle (TCA cycle); Alanine, aspartate and glutamate metabolism; Glycine, serine and threonine metabolism; Phenylalanine, tyrosine and tryptophan biosynthesis; Terpenoid backbone biosynthesis
